Dimethylallyl diphosphate biosynthesis in Dinothrombium tinctorium

Class: Isoprenoid biosynthesis. Proteins placed by automatic annotation (unreviewed entries).

Sub-pathway: dimethylallyl diphosphate from isopentenyl diphosphate
Step 1 of 1: isopentenyl-diphosphate Delta-isomerase (EC 5.3.3.2). Genes: B4U79_00798 (A0A443QL46)
  isopentenyl diphosphate = dimethylallyl diphosphate [RHEA:23284]
